# Chromatin organisation > post-translational histone modification > histone lysine methylation > histone methylation reader activities

Organism: Vanilla planifolia
Source: MapMan bin assignment (PLAZA 5.0)

Chromatin organisation > post-translational histone modification > histone lysine methylation > histone methylation reader activities > histone H3K9 methylation reader (AGDP1) (1):
- HPP92_027925

Chromatin organisation > post-translational histone modification > histone lysine methylation > histone methylation reader activities > histone H3K36 methylation reader (EML) (6):
HPP92_000462, HPP92_002975, HPP92_002982, HPP92_002988, HPP92_015757, HPP92_017812

Identifier: 12.3.3.9
Parent bin: Chromatin organisation > post-translational histone modification > histone lysine methylation
Child terms with annotated genes: Chromatin organisation > post-translational histone modification > histone lysine methylation > histone methylation reader activities > histone H3K9 methylation reader (AGDP1) (1); Chromatin organisation > post-translational histone modification > histone lysine methylation > histone methylation reader activities > histone H3K36 methylation reader (EML) (6)
